# Protein homeostasis > ubiquitin-proteasome system > 26S proteasome > 20S core particle > beta-type components > component beta type-6

Organism: Secale cereale
Source: MapMan bin assignment (PLAZA 5.0)

Genes assigned to this bin (1):
- GWHGASIY027061

Identifier: 19.2.5.1.2.6
Parent bin: Protein homeostasis > ubiquitin-proteasome system > 26S proteasome > 20S core particle > beta-type components
